Tricarboxylic acid cycle in Chitinophaga jiangningensis

Class: Carbohydrate metabolism. Proteins placed by automatic annotation (unreviewed entries).

Sub-pathway: (S)-malate from fumarate
Step 1 of 1: fumarate hydratase (EC 4.2.1.2). Genes: fumC (SAMN05444266_10513, A0A1M7DIT4)
  (S)-malate = fumarate + H2O [RHEA:12460]

Sub-pathway: oxaloacetate from (S)-malate (quinone route)
Step 1 of 1: malate dehydrogenase (quinone) (EC 1.1.5.4). Genes: mqo (SAMN05444266_101695, A0A1M6WML8), mqo (SAMN05444266_102202, A0A1M6Y9E6)
  (S)-malate + a quinone = a quinol + oxaloacetate [RHEA:46012]

Sub-pathway: isocitrate from oxaloacetate
Step 2 of 2: aconitate hydratase (EC 4.2.1.3). Genes: SAMN05444266_10138 (A0A1M6V2F3), SAMN05444266_102618 (A0A1M6Z594)
  citrate = D-threo-isocitrate [RHEA:10336]

Sub-pathway: succinate from succinyl-CoA (ligase route)
Step 1 of 1: succinate--CoA ligase (ADP-forming) (EC 6.2.1.5); succinate--CoA ligase (GDP-forming) (EC 6.2.1.4). Genes: sucC (SAMN05444266_101221, A0A1M6VI41), sucD (SAMN05444266_107124, A0A1M7H8M1)
  succinate + ATP + CoA = succinyl-CoA + ADP + phosphate [RHEA:17661]
  GTP + succinate + CoA = succinyl-CoA + GDP + phosphate [RHEA:22120]

Not placed at a step:
Other members. Genes: SAMN05444266_101431 (A0A1M6W048)
